MapMan bin: Protein modification > glycosylation > O-linked glycosylation > serine/threonine O-linked glycosylation > O-fucosyltransferase (SPY)
Species: Setaria italica
Database: MapMan bin assignment (PLAZA 5.0)
Identifier: 18.1.2.2.1
Parent bin: Protein modification > glycosylation > O-linked glycosylation > serine/threonine O-linked glycosylation

Genes assigned to this bin (1):
- Seita.6G248900
